Organism: Lactuca sativa
Source: MapMan bin assignment (PLAZA 5.0)

Genes assigned to this bin (3):
- Lsat_1_v5_gn_5_177261
- Lsat_1_v5_gn_8_98880
- Lsat_1_v5_gn_9_13401

MapMan bin: Protein biosynthesis > ribosome biogenesis > large ribosomal subunit (LSU) > LSU proteome > component RPL10
Identifier: 17.1.2.1.9
Parent bin: Protein biosynthesis > ribosome biogenesis > large ribosomal subunit (LSU) > LSU proteome
